Organism: Pseudomonas bijieensis. Proteins placed by automatic annotation (unreviewed entries).

Sub-pathway: UDP-alpha-D-glucuronate from UDP-alpha-D-glucose
Step 1 of 1: UDP-glucose 6-dehydrogenase (EC 1.1.1.22). Genes: GN234_02750 (A0A6N1C6N3), GN234_28235 (A0A6N1CJU2)
  UDP-alpha-D-glucose + 2 NAD(+) + H2O = UDP-alpha-D-glucuronate + 2 NADH + 3 H(+) [RHEA:23596]

Pathway: UDP-alpha-D-glucuronate biosynthesis (nucleotide-sugar biosynthesis) in Pseudomonas bijieensis.
